Folate biosynthesis - Microcella alkaliphila
KEGG pathway malk00790
Organism: Microcella alkaliphila (Prokaryotes > Bacteria > Actinomycetota > Microcella)
Projected from a reference pathway through KEGG orthologs, so not all of it need apply to this organism.
Class: Metabolism > Metabolism of cofactors and vitamins

## Reactions
- GTP => Formamidopyrimidine nucleoside triphosphate. GTP + H2O <=> Formamidopyrimidine nucleoside triphosphate (R00428, EC 3.5.4.16). Catalysed by GTP cyclohydrolase IA: folE (MalAC0309_2675).
- Formamidopyrimidine nucleoside triphosphate => 2,5-Diaminopyrimidine nucleoside triphosphate. Formamidopyrimidine nucleoside triphosphate + H2O <=> 2,5-Diaminopyrimidine nucleoside triphosphate + Formate (R05046, EC 3.5.4.16). Catalysed by GTP cyclohydrolase IA: folE.
- 2,5-Diaminopyrimidine nucleoside triphosphate <=> 2,5-Diamino-6-(5'-triphosphoryl-3',4'-trihydroxy-2'-oxopentyl)-amino-4-oxopyrimidine (R05048, EC 3.5.4.16). Catalysed by GTP cyclohydrolase IA: folE.
- 2,5-Diamino-6-(5'-triphosphoryl-3',4'-trihydroxy-2'-oxopentyl)-amino-4-oxopyrimidine => 7,8-Dihydroneopterin 3'-triphosphate. 7,8-Dihydroneopterin 3'-triphosphate + H2O <=> 2,5-Diamino-6-(5'-triphosphoryl-3',4'-trihydroxy-2'-oxopentyl)-amino-4-oxopyrimidine (R04639, EC 3.5.4.16). Catalysed by GTP cyclohydrolase IA: folE.
- 7,8-Dihydroneopterin => 6-(Hydroxymethyl)-7,8-dihydropterin. 7,8-Dihydroneopterin <=> Glycolaldehyde + 6-(Hydroxymethyl)-7,8-dihydropterin (R03504, EC 4.1.2.25). Catalysed by dihydroneopterin aldolase / 2-amino-4-hydroxy-6-hydroxymethyldihydropteridine diphosphokinase: MalAC0309_2673.
- 6-(Hydroxymethyl)-7,8-dihydropterin => 6-Hydroxymethyl-7,8-dihydropterin diphosphate. ATP + 6-(Hydroxymethyl)-7,8-dihydropterin <=> AMP + 6-Hydroxymethyl-7,8-dihydropterin diphosphate (R03503, EC 2.7.6.3). Catalysed by dihydroneopterin aldolase / 2-amino-4-hydroxy-6-hydroxymethyldihydropteridine diphosphokinase: MalAC0309_2673.
- 6-(Hydroxymethyl)-7,8-dihydropterin => Dihydropteroate. 6-(Hydroxymethyl)-7,8-dihydropterin + 4-Aminobenzoate <=> Dihydropteroate + H2O (R03066, EC 2.5.1.15). Catalysed by dihydropteroate synthase: MalAC0309_2674.
- 6-Hydroxymethyl-7,8-dihydropterin diphosphate => Dihydropteroate. 6-Hydroxymethyl-7,8-dihydropterin diphosphate + 4-Aminobenzoate <=> Diphosphate + Dihydropteroate (R03067, EC 2.5.1.15). Catalysed by dihydropteroate synthase: MalAC0309_2674.
- Dihydropteroate => Dihydrofolate. ATP + Dihydropteroate + L-Glutamate <=> ADP + Orthophosphate + Dihydrofolate (R02237, EC 6.3.2.12, 6.3.2.17). Catalysed by dihydrofolate synthase / folylpolyglutamate synthase: folC (MalAC0309_2058).
- GTP => 2,5-Diamino-6-(5-phospho-D-ribosylamino)pyrimidin-4(3H)-one. GTP + 4 H2O <=> Formate + 2,5-Diamino-6-(5-phospho-D-ribosylamino)pyrimidin-4(3H)-one + 2 Orthophosphate (R00425, EC 3.5.4.25). Catalysed by 3,4-dihydroxy 2-butanone 4-phosphate synthase / GTP cyclohydrolase II: ribA (MalAC0309_2366).
- Tetrahydrofolate <=> THF-L-glutamate. ATP + Tetrahydrofolate + L-Glutamate <=> ADP + Orthophosphate + THF-L-glutamate (R00942, EC 6.3.2.17). Catalysed by dihydrofolate synthase / folylpolyglutamate synthase: folC.
- Chorismate => 4-Amino-4-deoxychorismate. Chorismate + L-Glutamine <=> 4-Amino-4-deoxychorismate + L-Glutamate (R01716, EC 2.6.1.85). Catalysed by para-aminobenzoate synthetase component II: MalAC0309_0239; para-aminobenzoate synthetase component I: MalAC0309_1729.
- 4-Amino-4-deoxychorismate => 4-Aminobenzoate. 4-Amino-4-deoxychorismate <=> 4-Aminobenzoate + Pyruvate (R05553, EC 4.1.3.38). Catalysed by 4-amino-4-deoxychorismate lyase: MalAC0309_1784.
- THF-polyglutamate <=> THF-polyglutamate. ATP + THF-polyglutamate(n) + L-Glutamate <=> ADP + Orthophosphate + THF-polyglutamate(n+1) (R04241, EC 6.3.2.17). Catalysed by dihydrofolate synthase / folylpolyglutamate synthase: folC.
